N-glycan degradation in Synchytrium endobioticum

Class: Glycan metabolism. Proteins placed by automatic annotation (unreviewed entries).

Other members. Genes: SeMB42_g01281 (A0A507DM90)
